# Solute transport > carrier-mediated transport > MFS superfamily > DHA-1 family

Organism: Solanum lycopersicum
Source: MapMan bin assignment (MapMan store resource 539)

Solute transport > carrier-mediated transport > MFS superfamily > DHA-1 family > metal chelator transporter (ZIF/TOM) (7):
LOC101247755, LOC101246667, LOC101247465, Solyc12g038220, LOC101254547, Solyc01g058360, Solyc06g048680

Solute transport > carrier-mediated transport > MFS superfamily > DHA-1 family > metal chelator transporter (TCR) (6):
- LOC101246199 (uncharacterized LOC101246199)
- LOC101247670 (uncharacterized LOC101247670)
- LOC101267067 (uncharacterized LOC101267067)
- LOC101250386 (uncharacterized LOC101250386)
- Solyc11g007140
- LOC101248671 (uncharacterized LOC101248671)

Solute transport > carrier-mediated transport > MFS superfamily > DHA-1 family > phosphate transporter (PHT5) (5):
- LOC101248318 (SPX domain-containing membrane protein At4g22990)
- LOC101248506 (SPX domain-containing membrane protein At4g22990-like)
- LOC101260318 (SPX domain-containing membrane protein At4g22990)
- LOC101265772 (SPX domain-containing membrane protein At4g22990-like)
- Solyc02g043960

Identifier: 24.2.2.2
Parent bin: Solute transport > carrier-mediated transport > MFS superfamily
Child terms with annotated genes: Solute transport > carrier-mediated transport > MFS superfamily > DHA-1 family > metal chelator transporter (ZIF/TOM) (7); Solute transport > carrier-mediated transport > MFS superfamily > DHA-1 family > metal chelator transporter (TCR) (6); Solute transport > carrier-mediated transport > MFS superfamily > DHA-1 family > phosphate transporter (PHT5) (5)
